Receptor: Os06g0170100
Organism: Oryza sativa Japonica Group

Ligands in cell-cell communication lists:
1. ARF (ADP-ribosylation factor 2): listed by PlantPhoneDB; from orthologs
2. C7IXQ3: listed by PlantPhoneDB; from orthologs
3. C7J9G0: listed by PlantPhoneDB; from orthologs
4. C7J9K5: listed by PlantPhoneDB; from orthologs
5. GPA1 (Guanine nucleotide-binding protein alpha-1 subunit): listed by PlantPhoneDB; from orthologs
6. GSTF1 (Probable glutathione S-transferase GSTF1): listed by PlantPhoneDB; from orthologs
7. GSTF2 (Probable glutathione S-transferase GSTF2): listed by PlantPhoneDB; from orthologs
8. HSP81-1 (Heat shock protein 81-1): listed by PlantPhoneDB; from orthologs
9. HSP81-2 (Heat shock protein 81-2): listed by PlantPhoneDB; from orthologs
10. HSP81-3 (Heat shock protein 81-3): listed by PlantPhoneDB; from orthologs
11. Os01g0110800: listed by PlantPhoneDB; from orthologs
12. Os01g0158600: listed by PlantPhoneDB; from orthologs
13. Os01g0160200: listed by PlantPhoneDB; from orthologs
14. Os01g0163000: listed by PlantPhoneDB; from orthologs
15. Os01g0265100: listed by PlantPhoneDB; from orthologs
16. Os01g0369700: listed by PlantPhoneDB; from orthologs
17. Os01g0370200: listed by PlantPhoneDB; from orthologs
18. Os01g0371500: listed by PlantPhoneDB; from orthologs
19. Os01g0372400: listed by PlantPhoneDB; from orthologs
20. Os01g0374000: listed by PlantPhoneDB; from orthologs
21. Os01g0729400: listed by PlantPhoneDB; from orthologs
22. Os01g0801500: listed by PlantPhoneDB; from orthologs
23. Os01g0813400 (ADP-ribosylation factor 1): listed by PlantPhoneDB; from orthologs
24. Os02g0153200: listed by PlantPhoneDB; from orthologs
25. Os02g0153400: listed by PlantPhoneDB; from orthologs
26. Os02g0153700: listed by PlantPhoneDB; from orthologs
27. Os02g0153900: listed by PlantPhoneDB; from orthologs
28. Os02g0154200: listed by PlantPhoneDB; from orthologs
29. Os03g0135300: listed by PlantPhoneDB; from orthologs
30. Os04g0349700: listed by PlantPhoneDB; from orthologs
31. Os04g0480500: listed by PlantPhoneDB; from orthologs
32. Os04g0649900: listed by PlantPhoneDB; from orthologs
33. Os05g0104200: listed by PlantPhoneDB; from orthologs
34. Os05g0104700: listed by PlantPhoneDB; from orthologs
35. Os05g0495900: listed by PlantPhoneDB; from orthologs
36. Os06g0687600: listed by PlantPhoneDB; from orthologs
37. Os06g0716700: listed by PlantPhoneDB; from orthologs
38. Os08g0425700: listed by PlantPhoneDB; from orthologs
39. Os08g0505900: listed by PlantPhoneDB; from orthologs
40. Os09g0394900: listed by PlantPhoneDB; from orthologs
41. Os09g0482200: listed by PlantPhoneDB; from orthologs
42. Os12g0211500: listed by PlantPhoneDB; from orthologs
43. Os12g0222900: listed by PlantPhoneDB; from orthologs
44. Q0D9G9: listed by PlantPhoneDB; from orthologs
45. Q0DLF8: listed by PlantPhoneDB; from orthologs
46. Q0E3R7: listed by PlantPhoneDB; from orthologs
47. Q0JQH1: listed by PlantPhoneDB; from orthologs
48. Q0JQY4: listed by PlantPhoneDB; from orthologs
49. Q2QVT8: listed by PlantPhoneDB; from orthologs
50. Q5VR20: listed by PlantPhoneDB; from orthologs
51. Q5Z664: listed by PlantPhoneDB; from orthologs
52. Q5Z675: listed by PlantPhoneDB; from orthologs
53. Q5ZCM3: listed by PlantPhoneDB; from orthologs
54. Q5ZEK5: listed by PlantPhoneDB; from orthologs
55. Q653X6: listed by PlantPhoneDB; from orthologs
56. Q66RK3: listed by PlantPhoneDB; from orthologs
57. Q67IT1: listed by PlantPhoneDB; from orthologs
58. Q67IT6: listed by PlantPhoneDB; from orthologs
59. Q67IT8: listed by PlantPhoneDB; from orthologs
60. Q67IT9: listed by PlantPhoneDB; from orthologs
61. Q6ET42: listed by PlantPhoneDB; from orthologs
62. Q6H7T6: listed by PlantPhoneDB; from orthologs
63. Q6I5I5: listed by PlantPhoneDB; from orthologs
64. Q75K58: listed by PlantPhoneDB; from orthologs
65. Q75M20: listed by PlantPhoneDB; from orthologs
66. Q7XKS4: listed by PlantPhoneDB; from orthologs
67. Q8LJN7: listed by PlantPhoneDB; from orthologs
68. Q8S5X7: listed by PlantPhoneDB; from orthologs
69. Q9AS53: listed by PlantPhoneDB; from orthologs
70. Q9LGK8: listed by PlantPhoneDB; from orthologs
71. Q9LGL4: listed by PlantPhoneDB; from orthologs
72. Q9LGN1: listed by PlantPhoneDB; from orthologs
73. RPS27AA (Ubiquitin-ribosomal protein eS31z fusion protein): listed by PlantPhoneDB; from orthologs
74. RPS27AB (Ubiquitin-ribosomal protein eS31y fusion protein): listed by PlantPhoneDB; from orthologs
75. Ub-CEP52-1 (Ubiquitin-ribosomal protein eL40z fusion protein): listed by PlantPhoneDB; from orthologs
76. Ub-CEP52-2 (Ubiquitin-ribosomal protein eL40y fusion protein): listed by PlantPhoneDB; from orthologs